Organism: Roseibacterium elongatum DSM 19469 DFL-43, genome GCF_000590925.1 (Alphaproteobacteria); 9 of 12 orthologous groups of one pathway present.

- ModA, ABC-type molybdate transport system, periplasmic component (COG0725): ROSELON_RS10935 (WP_025312435.1, 256 aa)
- ModB, ABC-type molybdate transport system, permease component (COG4149): ROSELON_RS10940 (WP_025312436.1, 231 aa)
- ModC, ABC-type molybdate transport system, ATPase component (COG4148): ROSELON_RS10945 (WP_025312437.1, 360 aa)
- MoaA, GTP 3',8-cyclase MoaA (COG2896; EC 4.1.99.22): ROSELON_RS09535 (WP_025312179.1, 336 aa)
  GTP + AH2 + S-adenosyl-L-methionine = (8S)-3',8-cyclo-7,8-dihydroguanosine 5'-triphosphate + 5'-deoxyadenosine + L-methionine + A + H(+)
- MoaE, Molybdopterin synthase catalytic subunit MoaE (COG0314; EC 2.8.1.12): ROSELON_RS03305 (WP_038650849.1, 138 aa)
  2 [molybdopterin-synthase sulfur-carrier protein]-C-terminal-Gly-aminoethanethioate + cyclic pyranopterin phosphate + H2O = molybdopterin + 2 [molybdopterin-synthase sulfur-carrier protein]-C-terminal Gly-Gly + 2 H(+)
- MoaD, Molybdopterin synthase sulfur carrier subunit MoaD (COG1977; EC 2.8.1.12): ROSELON_RS03310 (WP_025311023.1, 83 aa)
  2 [molybdopterin-synthase sulfur-carrier protein]-C-terminal-Gly-aminoethanethioate + cyclic pyranopterin phosphate + H2O = molybdopterin + 2 [molybdopterin-synthase sulfur-carrier protein]-C-terminal Gly-Gly + 2 H(+)
- ThiF, Molybdopterin biosynthesis adenylyltransferase (COG0476; EC 2.7.7.80): ROSELON_RS01805 (WP_025310745.1, 352 aa)
  [molybdopterin-synthase sulfur-carrier protein]-C-terminal Gly-Gly + ATP + H(+) = [molybdopterin-synthase sulfur-carrier protein]-C-terminal Gly-Gly-AMP + diphosphate
- MoeA, Molybdopterin Mo-transferase (COG0303; EC 2.10.1.1): ROSELON_RS11775 (WP_025312583.1, 336 aa), ROSELON_RS14645 (WP_025313078.1, 399 aa)
  adenylyl-molybdopterin + molybdate = Mo-molybdopterin + AMP + H(+)
- MoaB, Molybdopterin adenylyltransferase MoaB/MogA (COG0521; EC 2.7.7.75): ROSELON_RS03220 (WP_025311006.1, 180 aa)
  molybdopterin + ATP + H(+) = adenylyl-molybdopterin + diphosphate
Not found in this genome: MoaC (COG0315), MobA (COG0746), MobB (COG1763)

Pathway or system: Molybdopterin biosynthesis.
